Pathway: Oxidative phosphorylation - Weissella ceti WS74
KEGG pathway wct00190
Organism: Weissella ceti WS74 (Prokaryotes > Bacteria > Bacilli > Weissella)
Derived from the reference map by orthology, which does not show that the pathway is active here.
Class: Metabolism > Energy metabolism

[Genes]
  WS74_1115: NADH dehydrogenase, FAD-containing subunit [K03885; EC 1.6.5.9]
  WS74_0252: Cytochrome D ubiquinol oxidase, subunit I [K00425; EC 7.1.1.7]
  WS74_0253: Cytochrome d ubiquinol oxidase, subunit II [K00426; EC 7.1.1.7]
  WS74_1201: ATP synthase subunit alpha [K02111; EC 7.1.2.2, 7.2.2.1]
  WS74_1199: ATP synthase subunit beta [K02112; EC 7.1.2.2, 7.2.2.1]
  WS74_1200: ATP synthase gamma chain [K02115]
  WS74_1202: ATP synthase subunit delta [K02113]
  WS74_1198: ATP synthase epsilon chain [K02114]
  WS74_1205: ATP synthase subunit a [K02108]
  WS74_1203: ATP synthase subunit b [K02109]
  WS74_1204: ATP synthase subunit c [K02110]
  WS74_0465: PpaC protein [K15986; EC 3.6.1.1]

[Modules complete in this genome]
  F-type ATPase, prokaryotes and chloroplasts (M00157)
